EMBL GEMs Lactobacillus nasuensis JCM 17158: Exchange and demand reactions
Organism: Lactobacillus nasuensis JCM 17158
145 reactions.

Boundary reactions, extracellular space, both ways: D-Glucose; H2O; 2',3'-Cyclic AMP; 2',3'-Cyclic CMP; 2',3'-Cyclic UMP; Meso-2,6-Diaminoheptanedioate; 2-Dehydro-D-gluconate; H+; 2 Hydroxymethyl phenol; 2-Phosphoglycolate; L-Leucine; 3'-AMP; 3'-cmp; 3'-GMP; 3-Oxoadipate; 3'-UMP; L-Alanine; Chloride; L-alanine-D-glutamate-meso-2,6-diaminoheptanedioate-D-alanine; Dextrin; L-Arabinose; L Arabinitol; Acetaldehyde; Choline; Phosphate; Riboflavin; Adenosine; Ammonium; Adenine; D-Alanyl-D-alanine; D-Alanine; L-Glutamine; Glycine; L-Serine; L-Threonine; L-Arginine; Cys-Gly; Maltose; Maltotriose; N-Acetyl-D-glucosamine(anhydrous)N-Acetylmuramic acid; D Arabinose; Fe3+; Arbutin; L-Lysine; Ornithine; L-Phenylalanine; Potassium; L-Proline; Cellobiose; Methanol; Alpha Methyl D glucoside; Beta Methylglucoside; Butyrate (n-C4:0); Benzoate; Calcium; Cellulose (n=6 repeating units); Chorismate; L-Citrulline; Magnesium; Mn2+; Co2+; Zinc; Succinate; CO2; Coenzyme A; L-Carnitine; Cytosine; Cu2+; Cu+; O2; L-Glutamate; Diacetyl; 2-Dehydro-3-deoxy-D-gluconate; Deoxyribose; D-Serine; Ethanolamine; Fe2+; Folate; D-Fructose; Fumarate; D-Galactose; Galactitol; Beta-1,3/1,4-glucan (Barley, n=6, Glc beta1->3,4 Glc); Beta-1,3/1,4-glucan (Barley, n=4, Glc beta1->3,4 Glc); Glycerol 3-phosphate; D-Glyceraldehyde; Glycine betaine; Glycerol; Guanine; Hydrogen sulfide; 3-hydroxycinnamic acid; L-Histidine; 4-Hydroxyphenylacetate; 3-(3-hydroxy-phenyl)propionate; Hydroquinone; Hypoxanthine; L-Isoleucine; Indole; Myo-Inositol; Alpha L Arabinan; Lactose; Laminaribiose; Maltoheptaose; Two linked disacharide pentapeptide murein units (uncrosslinked, middle of chain); Two disacharide linked murein units, pentapeptide crosslinked tetrapeptide (A2pm->D-ala) (middle of chain); Two disacharide linked murein units, pentapeptide corsslinked tripeptide (A2pm->A2pm) (middle of chain); Three linked disacharide pentapeptide murein units (uncrosslinked, middle of chain); Three disacharide linked murein units (pentapeptide crosslinked tetrapeptide (A2pm->D-ala) tetrapeptide corsslinked tetrapeptide (A2pm->D-ala)) (middle of chain); Melibiose; L-Methionine; Undecaprenyl-diphospho-N-acetylmuramoyl-(N-acetylglucosamine)-L-ala-D-glu-meso-2,6-diaminopimeloyl-D-ala-D-ala; Undecaprenyl diphosphate; Methanesulfonate; Nitrous oxide; Nicotinate; NMN; Nitrite; Nitric oxide; Uridine; Phthiocerol dimycocerosate A (Mtb); (R)-Pantothenate; O-Phospho-L-serine; Putrescine; Pullulan (n=1200 repeat units, alpha-1,4 and alph-1,6 bounds); Pyruvate; Urate; L-Valine; Raffinose; Spermidine; Urea; D-Ribose; Salmochelin-S4-Fe-III; Salmochelin-S4; Salicin; Sulfur; Sucrose; Thiamin; Tetradecenoate (n-C14:1); Undecaprenyl phosphate; Uracil; Xanthine; Xylotriose; Xylobiose.

Boundary reactions, cytosol, leaves the system: 2-Octaprenyl-6-hydroxyphenol; 5'-deoxyribose.